Regulon: AT1G72010 targets
Species: Arabidopsis thaliana
Database: PlantRegMap

Targets with a motif in open or footprinted chromatin (602):
AT5G59540, ADC2, XLG1, AT3G57062, SFC, FLA1, ASE2, AT1G76870, CYP705A32, RPP13, RPK1, AT2G40800, KIPK, AT4G32030, CFM3A, RAB1A, AT5G56460, AT3G03272, GID1B, AT3G27770, HEME1, BRU6, TCP11, RPN1A, MRL1,
APX1, AT2G27420, AtMYB103, ELF9, AT3G58090, RA-5, STO, AT1G06002, SERK4, AT5G59020, TPPI, AT3G18640, AT2G42100, AT1G03560, AT5G44320, AT4G26770, AT1G66290, DYL1, AT1G04150, GTE2, AT5G15710, BT5, AT3G02480, TIP2;2, ATHM3,
AT2G35880, cICDH, AT5G19940, SNRK2.4, sks5, AT2G47690, AT1G01453, NIA1, AT2G30000, AT3G21140, AT5G21020, CNGC9, UBC25, GLCAK, GLY3, NRAMP5, AT2G43370, AT3G51870, BPEp, RMV1, AT4G01130, RDUF1, TNO1, AT2G25260, SOS5,
AT3G12170, AT5G62570, OFP1, SPL1, CYP707A2, GA3OX4, AT5G51260, NEK4, ACYB-2, HY2, AT1G03570, SQN, AT1G80831, BZR1, MAP65-1, AT5G01030, AT5G49120, RWP1, AT3G50340, AT4G34840, NAC004, ARF19, AT5G58160, ASL9, AT2G23985,
CRN, AT2G39870, AT5G48650, AT5G56530, LSF1, AT1G27290, AT4G30780, RCI3, AT3G58180, AT5G66480, ERF14, AT1G10280, AT5G56260, CYP71A25, SYN4, NUP1, MIPS1, GOX2, MYA1, CESA6, ERS2, AT4G30600, AT4G25672, COP1, EPC1,
ABCB26, ATL3, AT5G15420, PnsL4, AT1G62301, LBD41, AT1G23890, CXIP1, RSH3, AT2G41890, AT3G32940, RABA4C, WAT1, AT2G29070, RBR1, WRKY21, AT3G01472, AT1G61100, AT1G35614, AT1G72240, AT2G28780, AT5G66780, AT4G17720, AT1G71110, ELF3,
AT3G18770, OASA2, AT3G13800, BON1, BIO2, BAG7, WRKY67, AT5G17233, GAMMA-ADAPTIN 1, ADR1-L2, AT2G37530, AT1G04645, AT2G31790, HY5, AT1G59865, AT5G35730, AT3G10250, CYP71B23, DFD, TBL11, AT1G66330, RABA4D, AT3G24840, DAF1, TPPH,
AT5G18140, AT1G27050, SAG20, VLN1, AT1G15800, AT1G13990, AT2G40640, AT3G60370, WRKY13, BXL2, NAC3, GSK1, PORA, AT5G06980, AT1G75070, AT2G29670, ABCI21, AOC3, AT3G56370, TRZ1, IAA10, AT2G41830, BGLU11, LBD4, SPL8,
INT4, AT5G13880, AT5G27920, AT1G56220, BBX9, ARP4, AT5G61610, SBE2.2, RLP42, AT2G41550, G3Pp4, AT4G17560, AT4G03490, MLO11, AT1G63640, AT4G25620, ddf2, AT5G10745, SYP23, GBF2, WRKY31, CSY3, AT5G10740, AT4G38480, AT3G46600,
UBC16, HB-3, AT3G63270, AT4G20930, AT4G25070, AT1G70600, MYB118, ESE3, BEH4, AT4G35880, AT5G19930, UMAMIT47, NGA2, AT4G24030, AT2G39950, AT3G62220, AT1G78760, MDAR4, AT1G04990, AT1G62370, HB6, SNRK2.10, AT4G39420, AT2G02410, HB-1,
LINC1, HCEF1, AT4G35730, AT1G76460, UBQ10, AT1G12230, AT4G35750, SPIK, AT4G11550, EXL3, EDR1, BGAL1, SCPL49, MYB120, AT1G15740, TRM9, AT5G40860, AT1G20070, AT5G23100, AT2G32560, TIC, ATLP-1, COR314-TM2, KUP3, CCoAOMT1,
AT5G14230, FBL17, bZIP48, ZAP1, NPGR1, CYCA1;2, AT2G47370, NFU1, AT5G14790, AT1G70100, ATSIK, PAP1, Tic62, AT1G02660, PERK15, DAC, AT4G14200, AT4G25260, AT4G23635, BON2, GGH1, BGLU45, CIA2, AT1G27330, AT5G10190,
AT3G14410, cpHsc70-1, AT2G18090, TIP1;3, AT3G49230, PPa5, AT3G15548, ACHT5, AT5G57000, AT5G22315, AT1G09330, HB34, AT5G14690, AT3G44380, AT3G17020, AT5G57300, NET3A, ARI11, AT1G16790, AT5G58520, CCA1, AT5G57887, AT4G02800, CPUORF47, YUC8,
RAV1, AT5G61590, BT2, AT3G56330, RHF2A, AT5G03890, DAR5, GolS2, AT1G77040, AT5G19100, AT1G13830, AT5G67290, AT4G16630, TIM9, GBSS1, NCED3, AT5G52330, PDH-E1 ALPHA, WRKY39, AT5G64780, ZFN2, AT1G15970, AT1G80130, AT1G71080, CHLM,
TIL, AT4G25670, AT2G14080, AT3G49210, AT5G63710, AT2G21780, AT2G24690, AT1G65870, CSR1, DCP2, POM1, NAGS2, AT5G18590, AT5G41774, AT4G33540, AT5G14880, UGT71D1, ACP4, AT5G55180, AT1G50630, XIH, EBS1, AT2G25520, AT4G38825, AT1G29640,
AHL22, COL9, AT1G12423, AT1G60890, PCME, NTMC2T6.2, AT1G72175, AT1G61640, MIR166b, AT5G58110, COL1, AT4G36245, DDF1, AAH, AT4G39985, AT1G62290, AT5G15700, AT3G12685, HSFA7A, AT1G33420, EXO70H4, AT5G16250, AT1G05136, TFIIB, AT2G41770,
AT3G10530, AT3G14240, ETR2, PRA1.G1, AT5G40700, AT4G01330, POL, MAP65-2, AT5G41780, AT5G26160, AT1G55805, CESA2, AT3G45040, DGD1, AT1G60080, AT5G24610, AT3G56320, AT5G38300, AT4G24290, AT4G26555, At1g78690p, EXPB3, NdhL, AT2G18860, EXO70A2,
AT1G12490, CAMBP25, AT3G06470, AT1G25520, AT5G41940, AT5G11850, CER1, AT3G15550, AT5G51110, PMR5, AT3G45050, AT3G04850, AT-HSFA7B, AT5G01990, AT2G05786, ALN, APG8H, ASG1, AT3G01760, AT4G37895, AT4G18720, NEF1, VAMP721, AT5G58510, AT5G49850,
AT4G31615, SIG4, GLR5, PnsB1, AT3G61826, ABCG25, HSFA3, AT3G01400, AT4G29310, RR1, HLL, FHL, CIPK9, AT2G47680, AT5G65470, OFP4, PEX6, AT1G71210, AT4G09890, AT4G33960, KT1, CAT8, AIRP2, VEL1, AT1G71090,
CNGC18, HA2, AT3G15220, AT5G19810, AT1G05860, CNGC6, AT2G34340, RBP47A, AT5G61997, ARK2, AT1G29670, AT1G10652, WIP3, AT2G45685, SBH2, RHD3, GSTF6, AT2G46380, AT3G02468, AT1G55630, NUDT16, KUP5, AT5G66290, AT5G39570, AT1G73110,
AILP1, NAC019, AT5G40250, AT1G20880, CIP1, DXPS3, AT5G22520, BS14A, IDD4, AT5G53880, AT4G28240, AT1G31670, AT1G07885, AT1G11940, AT3G04732, CSLD5, AT5G54940, PAPS3, NDC1, AT1G12990, AT3G54804, AT5G55840, AT3G51130, AT1G09176, KEA3,
TOPP5, AT4G01860, TCL2, GTE7, AT3G57060, AT3G08762, EDS16, AT5G64790, AT3G21300, VIP2, AT3G06070, AT5G20430, AT1G04480, ACR9, AT3G58730, AT1G49210, AT5G40880, AT5G04710, RBL14, AT5G18130, VCR, AT3G50650, BES1, NAC044, AT4G35725,
AT4G33625, CHR42, RLM3, SPL12, PHT4;5, AT1G76610, AT3G10415, TIR1, AT3G13880, RTFL15, SAMDC, AT5G63180, AT5G56865, CES, AT3G53950, AGO6, NPSN11, AT4G14350, AT5G57580, IQD1, AT2G45590, RBP47B, DMS11, VMA10, RPS15,
AT5G24810, CLE9, CXIP2, AT3G01310, MEE50, TPK4, TUA5, CRB, FLA17, AT3G27210, BGAL12, FBH3, AT3G12290, SBE2.1, AT4G34790, AGO9, PUP10, AT3G13280, MYBL2, AT2G24692, AT1G07970, WRKY11, VHP2;2, FD1, AT2G36350,
AT3G50651, RHA2B
